A KEGG organism pathway
Organism: Leptosomus discolor (cuckoo roller) (Eukaryotes > Animals > Birds > other Telluraves)
Projected from a reference pathway through KEGG orthologs, so not all of it need apply to this organism.

[Interactions and regulation (reference wiring, genes placed by orthology)]
  3',5'-Cyclic AMP activates RAPGEF2 and PRKACB.
  RAPGEF2 activates HRAS group (HRAS, KRAS, NRAS, RRAS2, MRAS).
  HRAS group activates BRAF and RAF1.
  HRAS group is linked to MAP3K1 (relation type not given).
  RAF1 phosphorylates MAP2K1 and MAP2K2.
  MAP2K2 phosphorylates MAPK1.
  MAPK1 binds LAMTOR3.
  MAPK1 phosphorylates MAPT, STMN1, PLA2G4F group (PLA2G4F, PLA2G4A, PLA2G4B, 104346976 [PLA2G4], 104347353 [PLA2G4], 104347356 [PLA2G4], 104342813 [PLA2G4]), MKNK1, RPS6KA1/RPS6KA3/104340504 [RPS6KA] and ELK4.
  LAMTOR3 binds MAP2K1 and MAP2K2.
  MAP2K1 phosphorylates MAPK1.
  RPS6KA1/RPS6KA3/104340504 [RPS6KA] phosphorylates ATF4.
  MKNK1 phosphorylates ATF4.
  BRAF phosphorylates MAP2K1 and MAP2K2.
  MAP3K1 phosphorylates CHUK/IKBKB, MAP2K1 and MAP2K2.
  CHUK/IKBKB acts indirectly on NFKB1/NFKB2.
  PRKACB phosphorylates RAP1A/RAP1B.
  RAP1A/RAP1B activates BRAF.
  Diacylglycerol activates PRKCA and PRKACB.
  PRKCA phosphorylates HRAS group and RAF1.
  CACNA1B group (CACNA1B, CACNA1C, CACNA1D, CACNA1E, CACNA1G, CACNA1H, CACNA1I, CACNA1S, CACNA2D2, CACNB2, CACNB4, CACNG1, CACNG2, CACNG3, CACNG4, CACNG5) is linked to RASGRF2 and RASGRP1/RASGRP3 via Calcium cation.
  RASGRP1/RASGRP3 activates HRAS group.
  RASGRF2 activates HRAS group.
  EGF group (EGF, EREG, AREG, FGF1, FGF2, FGF3, FGF18, FGF8, FGF17, FGF20, FGF6, FGF7, FGF9, FGF5, FGF19, FGF23, NGF, BDNF, NTF3, INS, IGF1, PDGFA, PDGFB, PDGFD, PDGFC, CSF1, KITLG, VEGFA, PGF, VEGFC, VEGFD, HGF, ANGPT1, ANGPT2, EFNA1, GDNF, NRTN, ARTN, 104344997 [FGF]) activates EGFR group (EGFR, FGFR2, FGFR3, FGFR4, INSR, IGF1R, PDGFRA, PDGFRB, CSF1R, KIT, FLT3, FLT1, FLT4, KDR, MET, TEK, RET, 104352162 [FLT1]).
  GNA12/GNG12 activates RASA2.
  RASA2 inhibits HRAS group.
  SOS2/SOS1 binds GRB2.
  SOS2/SOS1 activates HRAS group.
  GRB2 binds EGFR group.
  NF1 inhibits HRAS group.
  RASA1 inhibits HRAS group.
  PTPRR group (PTPRR, PTPN5, PTPN7, DUSP3) inhibits MAPK1 by dephosphorylation.
  DUSP1 group (DUSP1, DUSP4, DUSP16, DUSP5, DUSP7, DUSP6, DUSP10) inhibits MAPK1 by dephosphorylation.
  HSPA8 inhibits MAPK9/MAPK8.
  MAPK9/MAPK8 binds MAPK8IP3 and CRK/CRKL.
  MAPK9/MAPK8 phosphorylates JUN.
  MAPK9/MAPK8 inhibits NFATC1/104354767 [NFATC1] and NFATC3 by phosphorylation.
  MAPK8IP3 binds MAP3K1.
  PPP3CA group (PPP3CA, PPP3CC, PPP3CB, PPP3R1) dephosphorylates NFATC1/104354767 [NFATC1] and NFATC3.
  SRF binds ELK4.
  RAC1 group (RAC1, CDC42, RAC2, RAC3) activates MAP3K1 and PAK1/PAK2.
  PAK1/PAK2 phosphorylates MAP3K2/MAP3K3/104348091 [MAP3K3].
  NRK/MAP4K4 phosphorylates MAP3K1.
  MAP4K3 phosphorylates MAP3K1.
  MAP3K8 phosphorylates MAP3K14, CHUK/IKBKB, MAP2K1 and MAP2K2.
  MAP3K14 acts indirectly on NFKB1/NFKB2.
  MAP3K14 phosphorylates CHUK/IKBKB.
  PPM1A inhibits MAP2K3 and MAP2K6 by dephosphorylation.
  MAP2K6 phosphorylates MAPK11 group (MAPK11, MAPK13, MAPK14, MAPK12).
  MAPK11 group phosphorylates ATF2, ELK4, MEF2C, MAPKAPK5, MAPKAPK2/MAPKAPK3 and RPS6KA5.
  RPS6KA5 phosphorylates ATF4.
  MAPKAPK2/MAPKAPK3 phosphorylates ATF4.
  MAP2K3 phosphorylates MAPK11 group.
  MAPK8IP1 binds MAPK9/MAPK8.
  DUSP4 group (DUSP4, DUSP16, DUSP5, DUSP7, DUSP10) inhibits MAPK9/MAPK8 and MAPK11 group by dephosphorylation.
  MECOM inhibits MAPK9/MAPK8.
  104349943 [IL1B] activates IL1RAP/104349371 [IL1R1].
  IL1RAP/104349371 [IL1R1] activates MYD88.
  MYD88 activates IRAK4.
  IRAK4 indirectly activates TRAF6.
  TRAF6 binds TAB1.
  TAB1 activates MAP3K7.
  MAP3K7 phosphorylates MAP3K14, CHUK/IKBKB, MAP2K3, MAP2K6 and NLK.
  FASLG activates FAS.
  TGFB2/TGFB3 activates TGFBR2/TGFBR1/104349491 [TGFBR2].
  TNFRSF1A is linked to TRADD (relation type not given).
  TRADD indirectly activates CASP3.
  CASP3 activates STK4, PAK1/PAK2 and MAP3K1.
  AKT3/AKT1 inhibits MAP3K5 by phosphorylation.
  MAP3K5 phosphorylates MAP2K3 and MAP2K6.
  PTPRR group inhibits MAPK9/MAPK8 and MAPK11 group by dephosphorylation.
  GADD45B/GADD45G activates MAP3K4.
  MAP3K4 activates MAP2K3 and MAP2K6 by phosphorylation.
  TAB2 binds TRAF6.
  TAB2 activates MAP3K7.
  TAOK3/TAOK1 activates MAP2K3 and MAP2K6 by phosphorylation.
  PPM1B inhibits MAP3K7 by dephosphorylation.

[Genes]
  CACNA1B (104350010): cation channel sperm-associated protein 4 [K04849]
  CACNA1C (104353406): voltage-dependent L-type calcium channel subunit alpha-1C [K04850]
  CACNA1D (104342482): LOW QUALITY PROTEIN: voltage-dependent L-type calcium channel subunit alpha-1D [K04851]
  CACNA1E (104344271): voltage-dependent R-type calcium channel subunit alpha-1E [K04852]
  CACNA1G (104343418): voltage-dependent T-type calcium channel subunit alpha-1G-like [K04854]
  CACNA1H (104348688): voltage-dependent T-type calcium channel subunit alpha-1H-like [K04855]
  CACNA1I (104347345): voltage-dependent T-type calcium channel subunit alpha-1I [K04856]
  CACNA1S (104344820): voltage-dependent L-type calcium channel subunit alpha-1S [K04857]
  CACNA2D2 (104342569): voltage-dependent calcium channel subunit alpha-2/delta-2-like [K04859]
  CACNB2 (104352136): voltage-dependent L-type calcium channel subunit beta-2 [K04863]
  CACNB4 (104352235): LOW QUALITY PROTEIN: voltage-dependent L-type calcium channel subunit beta-4-like [K04865]
  CACNG1 (104347642): voltage-dependent calcium channel gamma-1 subunit [K04866]
  CACNG2 (104354823): voltage-dependent calcium channel gamma-2 subunit [K04867]
  CACNG3 (104353149): voltage-dependent calcium channel gamma-3 subunit [K04868]
  CACNG4 (104347644): voltage-dependent calcium channel gamma-4 subunit [K04869]
  CACNG5 (104347042): voltage-dependent calcium channel gamma-5 subunit [K04870]
  PRKACB (104345924): cAMP-dependent protein kinase catalytic subunit beta isoform X1 [K04345; EC 2.7.11.11]
  PRKCA (104346869): protein kinase C alpha type [K02677; EC 2.7.11.13]
  GNA12 (104348690): LOW QUALITY PROTEIN: guanine nucleotide-binding protein subunit alpha-12 [K04346]
  GNG12 (104351425): guanine nucleotide-binding protein G(I)/G(S)/G(O) subunit gamma-12 [K04347]
  PPP3CA (104351917): serine/threonine-protein phosphatase 2B catalytic subunit alpha isoform [K04348; EC 3.1.3.16]
  PPP3CC (104347110): serine/threonine-protein phosphatase 2B catalytic subunit gamma isoform [K04348; EC 3.1.3.16]
  PPP3CB (104354251): serine/threonine-protein phosphatase 2B catalytic subunit beta isoform isoform X1 [K04348; EC 3.1.3.16]
  PPP3R1 (104349093): calcineurin subunit B type 1 [K06268]
  RASGRF2 (104352999): ras-specific guanine nucleotide-releasing factor 2 [K12326]
  RASGRP1 (104351578): RAS guanyl-releasing protein 1 [K04350]
  RASGRP3 (104348160): ras guanyl-releasing protein 3 [K12362]
  RAPGEF2 (104352516): rap guanine nucleotide exchange factor 2 [K08018]
  NF1 (104344361): neurofibromin [K08052]
  RASA1 (104346586): ras GTPase-activating protein 1 [K04352]
  RASA2 (104340036): ras GTPase-activating protein 2 [K08053]
  RAP1A (104353529): ras-related protein Rap-1A [K04353]
  RAP1B (104341426): ras-related protein Rap-1b [K07836]
  EGF (104343767): pro-epidermal growth factor [K04357]
  EREG (104346671): proepiregulin [K09784]
  AREG (104344880): amphiregulin [K09782]
  FGF1 (104348522): fibroblast growth factor 1 isoform X1 [K18496]
  FGF2 (104342836): fibroblast growth factor 2 [K18497]
  FGF3 (104341350): fibroblast growth factor 3 [K04358]
  FGF18 (104346588): fibroblast growth factor 18 [K04358]
  FGF8 (104351983): fibroblast growth factor 8 [K04358]
  FGF17 (104347792): fibroblast growth factor 17 [K04358]
  FGF20 (104343054): fibroblast growth factor 20-like [K04358]
  FGF6 (104343647): fibroblast growth factor 6 [K04358]
  FGF7 (104344051): fibroblast growth factor 7 [K04358]
  FGF9 (104344994): fibroblast growth factor 9-like [K04358]
  104344997: fibroblast growth factor 10-like [K04358]
  FGF5 (104350975): fibroblast growth factor 5-like [K04358]
  FGF19 (104350537): fibroblast growth factor 19 [K22603]
  FGF23 (104343567): fibroblast growth factor 23-like [K22428]
  NGF (104344273): beta-nerve growth factor [K02582]
  BDNF (104354654): brain-derived neurotrophic factor [K04355]
  NTF3 (104350399): neurotrophin-3 [K04356]
  INS (104339708): insulin [K04526]
  IGF1 (104352212): insulin-like growth factor I [K05459]
  PDGFA (104341533): platelet-derived growth factor subunit A [K04359]
  PDGFB (104355123): platelet-derived growth factor subunit B [K17386]
  PDGFD (104354057): platelet-derived growth factor D [K05450]
  PDGFC (104344045): platelet-derived growth factor C [K05450]
  CSF1 (104352046): macrophage colony-stimulating factor 1 [K05453]
  KITLG (104343318): kit ligand [K05461]
  VEGFA (104340637): vascular endothelial growth factor A [K05448]
  PGF (104341850): placenta growth factor [K16859]
  VEGFC (104348632): vascular endothelial growth factor C [K05449]
  VEGFD (104350289): vascular endothelial growth factor D [K05449]
  HGF (104349387): hepatocyte growth factor [K05460]
  ANGPT1 (104345453): angiopoietin-1 [K05465]
  ANGPT2 (104345254): angiopoietin-2 [K05466]
  EFNA1 (104343594): ephrin-A1 [K05462]
  GDNF (104348396): glial cell line-derived neurotrophic factor [K05452]
  NRTN (104344245): neurturin-like [K25414]
  ARTN (104352845): LOW QUALITY PROTEIN: artemin-like [K25415]
  EGFR (104345569): epidermal growth factor receptor [K04361; EC 2.7.10.1]
  FGFR2 (104350125): fibroblast growth factor receptor 2 isoform X1 [K05093; EC 2.7.10.1]
  FGFR3 (104354170): fibroblast growth factor receptor 3 [K05094; EC 2.7.10.1]
  FGFR4 (104344589): LOW QUALITY PROTEIN: fibroblast growth factor receptor 4-like [K05095; EC 2.7.10.1]
  INSR (104347584): LOW QUALITY PROTEIN: insulin receptor [K04527; EC 2.7.10.1]
  IGF1R (104352591): insulin-like growth factor 1 receptor [K05087; EC 2.7.10.1]
  PDGFRA (104352929): platelet-derived growth factor receptor alpha [K04363; EC 2.7.10.1]
  PDGFRB (104352678): platelet-derived growth factor receptor beta [K05089; EC 2.7.10.1]
  CSF1R (104352676): macrophage colony-stimulating factor 1 receptor [K05090; EC 2.7.10.1]
  KIT (104351254): mast/stem cell growth factor receptor Kit [K05091; EC 2.7.10.1]
  FLT3 (104340192): receptor-type tyrosine-protein kinase FLT3 [K05092; EC 2.7.10.1]
  FLT1 (104346936): LOW QUALITY PROTEIN: vascular endothelial growth factor receptor 1-like [K05096; EC 2.7.10.1]
  104352162: vascular endothelial growth factor receptor kdr-like [K05096; EC 2.7.10.1]
  FLT4 (104343182): vascular endothelial growth factor receptor 3 isoform X1 [K05097; EC 2.7.10.1]
  KDR (104346507): vascular endothelial growth factor receptor 2 [K05098; EC 2.7.10.1]
  MET (104354895): hepatocyte growth factor receptor [K05099; EC 2.7.10.1]
  TEK (104344138): LOW QUALITY PROTEIN: angiopoietin-1 receptor [K05121; EC 2.7.10.1]
  RET (104351977): proto-oncogene tyrosine-protein kinase receptor Ret [K05126; EC 2.7.10.1]
  GRB2 (104354130): growth factor receptor-bound protein 2 [K04364]
  SOS2 (104342477): LOW QUALITY PROTEIN: son of sevenless homolog 2 [K03099]
  SOS1 (104348272): son of sevenless homolog 1 [K03099]
  HRAS (104354294): GTPase HRas [K02833]
  KRAS (104346358): GTPase KRas isoform X1 [K07827]
  NRAS (104346001): GTPase NRas [K07828]
  RRAS2 (104352204): ras-related protein R-Ras2 [K07830]
  MRAS (104351226): ras-related protein M-Ras [K07831]
  BRAF (104353259): serine/threonine-protein kinase B-raf [K04365; EC 2.7.11.1]
  RAF1 (104354943): RAF proto-oncogene serine/threonine-protein kinase isoform X1 [K04366; EC 2.7.11.1]
  MAP2K1 (104344158): dual specificity mitogen-activated protein kinase kinase 1-like [K04368; EC 2.7.12.2]
  MAP2K2 (104349592): dual specificity mitogen-activated protein kinase kinase 2 [K04369; EC 2.7.12.2]
  LAMTOR3 (104349106): ragulator complex protein LAMTOR3 [K04370]
  MAPK1 (104343823): LOW QUALITY PROTEIN: mitogen-activated protein kinase 1-like [K04371; EC 2.7.11.24]
  MKNK1 (104353047): MAP kinase-interacting serine/threonine-protein kinase 1 [K04372; EC 2.7.11.1]
  104340504: ribosomal protein S6 kinase alpha-6 [K04373; EC 2.7.11.1]
  RPS6KA1 (104342772): ribosomal protein S6 kinase alpha-1 [K04373; EC 2.7.11.1]
  RPS6KA3 (104354812): ribosomal protein S6 kinase alpha-3 isoform X1 [K04373; EC 2.7.11.1]
  ATF4 (104352989): cyclic AMP-dependent transcription factor ATF-4 [K04374]
  ELK4 (104354969): ETS domain-containing protein Elk-4 isoform X1 [K04376]
  SRF (104345964): serum response factor [K04378]
  MAPT (104344912): LOW QUALITY PROTEIN: microtubule-associated protein tau-like [K04380]
  STMN1 (104342275): stathmin [K04381]
  104346976: cytosolic phospholipase A2 epsilon-like [K16342; EC 3.1.1.4]
  104347353: cytosolic phospholipase A2 epsilon-like [K16342; EC 3.1.1.4]
  104347356: cytosolic phospholipase A2 epsilon-like [K16342; EC 3.1.1.4]
  PLA2G4F (104347579): cytosolic phospholipase A2 zeta [K16342; EC 3.1.1.4]
  PLA2G4A (104352970): cytosolic phospholipase A2 [K16342; EC 3.1.1.4]
  104342813: cytosolic phospholipase A2 epsilon-like [K16342; EC 3.1.1.4]
  PLA2G4B (104344669): cytosolic phospholipase A2 beta [K16342; EC 3.1.1.4]
  104349943: LOW QUALITY PROTEIN: interleukin-1 beta-like [K04519]
  TGFB2 (104349792): transforming growth factor beta-2 [K13376]
  TGFB3 (104344552): transforming growth factor beta-3 [K13377]
  TNFRSF1A (104340091): tumor necrosis factor receptor superfamily member 1A-like [K03158]
  104349371: interleukin-1 receptor type 1-like isoform X1 [K04386]
  IL1RAP (104348206): interleukin-1 receptor accessory protein [K04723]
  TGFBR1 (104345327): TGF-beta receptor type-1 isoform X1 [K04674; EC 2.7.11.30]
  TGFBR2 (104349047): TGF-beta receptor type-2 [K04388; EC 2.7.11.30]
  104349491: LOW QUALITY PROTEIN: TGF-beta receptor type-2-like [K04388; EC 2.7.11.30]
  FASLG (104346858): tumor necrosis factor ligand superfamily member 6 [K04389]
  FAS (104348736): tumor necrosis factor receptor superfamily member 6 [K04390]
  RAC1 (104347748): ras-related C3 botulinum toxin substrate 1-like [K04392]
  RAC2 (104348238): ras-related C3 botulinum toxin substrate 2 [K07860]
  RAC3 (104353083): ras-related C3 botulinum toxin substrate 3 [K07861]
  CDC42 (104349961): cell division control protein 42 homolog isoform X1 [K04393]
  TRADD (104349996): tumor necrosis factor receptor type 1-associated DEATH domain protein [K03171]
  CASP3 (104353695): caspase-3 [K02187; EC 3.4.22.56]
  MYD88 (104347571): myeloid differentiation primary response protein MyD88 [K04729]
  IRAK4 (104346349): interleukin-1 receptor-associated kinase 4 [K04733; EC 2.7.11.1]
  TRAF6 (104350177): TNF receptor-associated factor 6 [K03175; EC 2.3.2.27]
  GADD45B (104343232): growth arrest and DNA damage-inducible protein GADD45 beta [K04402]
  GADD45G (104343790): growth arrest and DNA damage-inducible protein GADD45 gamma [K04402]
  TAB1 (104349085): TGF-beta-activated kinase 1 and MAP3K7-binding protein 1 [K04403]
  TAB2 (104346900): TGF-beta-activated kinase 1 and MAP3K7-binding protein 2 [K04404]
  MAP4K3 (104344176): mitogen-activated protein kinase kinase kinase kinase 3 isoform X1 [K04406; EC 2.7.11.1]
  NRK (104352564): mitogen-activated protein kinase kinase kinase kinase 4-like [K04407; EC 2.7.11.1]
  MAP4K4 (104353283): mitogen-activated protein kinase kinase kinase kinase 4 [K04407; EC 2.7.11.1]
  PAK1 (104347740): serine/threonine-protein kinase PAK 1 [K04409; EC 2.7.11.1]
  PAK2 (104345185): serine/threonine-protein kinase PAK 2 [K04410; EC 2.7.11.1]
  STK4 (104349003): serine/threonine-protein kinase 4 [K04411]
  MAP3K8 (104344174): mitogen-activated protein kinase kinase kinase 8 [K04415; EC 2.7.11.25]
  MAP3K1 (104344750): LOW QUALITY PROTEIN: mitogen-activated protein kinase kinase kinase 1 [K04416; EC 2.7.11.25]
  MAP3K2 (104349527): mitogen-activated protein kinase kinase kinase 2 [K04420; EC 2.7.11.25]
  104348091: mitogen-activated protein kinase kinase kinase 3-like [K04421; EC 2.7.11.25]
  MAP3K3 (104344381): mitogen-activated protein kinase kinase kinase 3 isoform X1 [K04421; EC 2.7.11.25]
  MAP3K9 (104351345): mitogen-activated protein kinase kinase kinase 9 [K04417; EC 2.7.11.25]
  MAP3K21 (104348310): mitogen-activated protein kinase kinase kinase MLK4 [K17534; EC 2.7.11.25]
  MAP3K13 (104346260): mitogen-activated protein kinase kinase kinase 13 [K04422; EC 2.7.11.25]
  104345650: mitogen-activated protein kinase kinase kinase MLT-like [K04424; EC 2.7.11.25]
  MAP3K5 (104344415): mitogen-activated protein kinase kinase kinase 5 [K04426; EC 2.7.11.25]
  MAP3K7 (104341150): mitogen-activated protein kinase kinase kinase 7 isoform X1 [K04427; EC 2.7.11.25]
  MAP3K4 (104346909): LOW QUALITY PROTEIN: mitogen-activated protein kinase kinase kinase 4 [K04428; EC 2.7.11.25]
  TAOK3 (104343053): serine/threonine-protein kinase TAO3 [K04429; EC 2.7.11.1]
  TAOK1 (104343794): serine/threonine-protein kinase TAO1 isoform X1 [K04429; EC 2.7.11.1]
  MAP2K3 (104342452): dual specificity mitogen-activated protein kinase kinase 3 [K04432; EC 2.7.12.2]
  MAP2K6 (104346570): dual specificity mitogen-activated protein kinase kinase 6 [K04433; EC 2.7.12.2]
  MAPK8IP1 (104353518): C-Jun-amino-terminal kinase-interacting protein 1 [K04434]
  MAPK8IP3 (104349289): C-Jun-amino-terminal kinase-interacting protein 3 [K04436]
  CRK (104351617): LOW QUALITY PROTEIN: adapter molecule crk [K04438]
  CRKL (104353792): crk-like protein [K04438]
  ARRB1 (104339862): beta-arrestin-1 [K04439]
  MAPK9 (104351895): mitogen-activated protein kinase 9 isoform X1 [K04440; EC 2.7.11.24]
  MAPK8 (104354569): mitogen-activated protein kinase 8 [K04440; EC 2.7.11.24]
  MAPK11 (104350868): mitogen-activated protein kinase 11-like [K04441; EC 2.7.11.24]
  MAPK13 (104343723): mitogen-activated protein kinase 13 [K04441; EC 2.7.11.24]
  MAPK14 (104343731): mitogen-activated protein kinase 14 [K04441; EC 2.7.11.24]
  MAPK12 (104345286): mitogen-activated protein kinase 12 [K04441; EC 2.7.11.24]
  MAPKAPK5 (104340806): MAP kinase-activated protein kinase 5 isoform X1 [K04442; EC 2.7.11.1]
  MAPKAPK2 (104351286): MAP kinase-activated protein kinase 2 [K04443; EC 2.7.11.1]
  MAPKAPK3 (104344331): MAP kinase-activated protein kinase 3-like [K04444; EC 2.7.11.1]
  RPS6KA5 (104340798): ribosomal protein S6 kinase alpha-5 [K04445; EC 2.7.11.1]
  NFATC1 (104351188): nuclear factor of activated T-cells, cytoplasmic 1 [K04446]
  104354767: nuclear factor of activated T-cells, cytoplasmic 1-like [K04446]
  NFATC3 (104354544): LOW QUALITY PROTEIN: nuclear factor of activated T-cells, cytoplasmic 3-like [K17333]
  JUN (104348545): transcription factor AP-1 [K04448]
  ATF2 (104348460): cyclic AMP-dependent transcription factor ATF-2 isoform X1 [K04450]
  MEF2C (104341711): myocyte-specific enhancer factor 2C [K04454]
  AKT3 (104347389): RAC-gamma serine/threonine-protein kinase [K04456; EC 2.7.11.1]
  AKT1 (104354127): RAC-alpha serine/threonine-protein kinase [K04456; EC 2.7.11.1]
  PPM1A (104349336): protein phosphatase 1A [K04457; EC 3.1.3.16]
  PTPRR (104349338): receptor-type tyrosine-protein phosphatase R [K04458; EC 3.1.3.48]
  PTPN5 (104345449): tyrosine-protein phosphatase non-receptor type 5 [K18018; EC 3.1.3.48]
  PTPN7 (104345333): tyrosine-protein phosphatase non-receptor type 7 [K18019; EC 3.1.3.48]
  DUSP1 (104351976): LOW QUALITY PROTEIN: dual specificity protein phosphatase 1 [K21278; EC 3.1.3.16, 3.1.3.48]
  DUSP4 (104350932): dual specificity protein phosphatase 4 [K04459; EC 3.1.3.16, 3.1.3.48]
  DUSP16 (104347596): dual specificity protein phosphatase 16 [K04459; EC 3.1.3.16, 3.1.3.48]
  DUSP5 (104347794): dual specificity protein phosphatase 5 [K04459; EC 3.1.3.16, 3.1.3.48]
  DUSP7 (104353980): dual specificity protein phosphatase 7 [K04459; EC 3.1.3.16, 3.1.3.48]
  DUSP6 (104342893): dual specificity protein phosphatase 6 [K21946; EC 3.1.3.16, 3.1.3.48]
  DUSP10 (104348032): dual specificity protein phosphatase 10 [K20216; EC 3.1.3.16, 3.1.3.48]
  DUSP3 (104343209): dual specificity protein phosphatase 3 [K17614; EC 3.1.3.16, 3.1.3.48]
  PPM1B (104352940): protein phosphatase 1B [K04461; EC 3.1.3.16]
  HSPA8 (104349513): heat shock cognate 71 kDa protein isoform X1 [K03283]
  MECOM (104343033): MDS1 and EVI1 complex locus protein EVI1 [K04462; EC 2.1.1.367]
  MAP2K5 (104349007): dual specificity mitogen-activated protein kinase kinase 5 [K04463; EC 2.7.12.2]
  MAP3K14 (104349714): LOW QUALITY PROTEIN: mitogen-activated protein kinase kinase kinase 14 [K04466; EC 2.7.11.25]
  CHUK (104352921): inhibitor of nuclear factor kappa-B kinase subunit alpha [K04467; EC 2.7.11.10]
  IKBKB (104340350): inhibitor of nuclear factor kappa-B kinase subunit beta [K07209; EC 2.7.11.10]
  NLK (104347575): serine/threonine-protein kinase NLK [K04468; EC 2.7.11.24]
  NFKB1 (104346188): nuclear factor NF-kappa-B p105 subunit [K02580]
  NFKB2 (104350305): nuclear factor NF-kappa-B p100 subunit [K04469]

[Compounds on the reference map, across all species]
Calcium cation; Diacylglycerol; Lipopolysaccharide; 3',5'-Cyclic AMP; D-myo-Inositol 1,4,5-trisphosphate

This pathway is MAPK signaling pathway - Leptosomus discolor (cuckoo roller).
KEGG pathway ldi04010
Class: Environmental Information Processing > Signal transduction

The mitogen-activated protein kinase (MAPK) cascade is a highly conserved module that is involved in various cellular functions, including cell proliferation, differentiation and migration. Mammals express at least four distinctly regulated groups of MAPKs, extracellular signal-related kinases (ERK)-1/2, Jun amino-terminal kinases (JNK1/2/3), p38 proteins (p38alpha/beta/gamma/delta) and ERK5, that are activated by specific MAPKKs: MEK1/2 for ERK1/2, MKK3/6 for the p38, MKK4/7 (JNKK1/2) for the JNKs, and MEK5 for ERK5. Each MAPKK, however, can be activated by more than one MAPKKK, increasing the complexity and diversity of MAPK signalling. Presumably each MAPKKK confers responsiveness to distinct stimuli. For example, activation of ERK1/2 by growth factors depends on the MAPKKK c-Raf, but other MAPKKKs may activate ERK1/2 in response to pro-inflammatory stimuli.

[Related pathways]
  Phosphatidylinositol signaling system; Cell cycle; p53 signaling pathway; Apoptosis; Wnt signaling pathway
